Gut microbiome atlas model msp_0366: Carbon fixation in photosynthetic organisms
Organism: unclassified Caecibacter (metagenomic species pangenome msp_0366)
3 reactions.
The model file names no subsystems; reactions are grouped by the subsystem or pathway that their identifiers have in BiGG, VMH, KEGG or MetaCyc, so a group may be only a fragment of its pathway.

1. D-Fructose-6-phosphate D-erythrose-4-phosphate-lyase, EC 4.1.2.9, 4.1.2.22
   Phosphate + H+ + D-fructose-6-phosphate → H2O + Acetylphosphate + D-Erythrose4-phosphate  (cytosol)

2. D-Fructose 6-phosphate:D-glyceraldehyde-3-phosphate glycolaldehyde, EC 2.2.1.1
   D-fructose-6-phosphate + Glyceraldehyde3-phosphate ⇌ D-Xylulose5-phosphate + D-Erythrose4-phosphate  (cytosol)

3. Sedoheptulose 1,7-bisphosphate D-glyceraldehyde-3-phosphate-lyase, EC 4.1.2.13
   Sedoheptulose 1,7-bisphosphate ⇌ Glycerone-phosphate + D-Erythrose4-phosphate  (cytosol)